A KEGG organism pathway
Organism: Clostridium scatologenes (Prokaryotes > Bacteria > Clostridia > Clostridium)
Genes are placed on KEGG's reference pathway by orthology. The organism may not use every step.

[Genes]
  CSCA_4863: protein-export membrane protein SecD [K03072]
  CSCA_4864: protein-export membrane protein SecF [K03074]
  CSCA_4272: preprotein translocase, SecE subunit [K03073]
  CSCA_3823: preprotein translocase, SecG subunit [K03075]
  CSCA_4306: preprotein translocase, SecY subunit [K03076]
  CSCA_4859: preprotein translocase, YajC subunit [K03210]
  CSCA_5045: 60 kDa inner membrane insertion protein [K03217]
  CSCA_4128: 60 kDa inner membrane insertion protein [K03217]
  CSCA_3897: preprotein translocase, SecA subunit [K03070; EC 7.4.2.8]
  CSCA_2810: signal recognition particle-docking protein FtsY [K03110]
  CSCA_2808: signal recognition particle protein [K03106; EC 3.6.5.4]
  CSCA_1915: plasmid transfer factor-related protein [K03205; EC 7.4.2.8]

The pathway described above: Bacterial secretion system - Clostridium scatologenes
KEGG pathway csq03070
Class: Environmental Information Processing > Membrane transport
